A KEGG organism pathway
Organism: Nereida sp. NH-UV-3 (Prokaryotes > Bacteria > Alphaproteobacteria > Nereida)
Derived from the reference map by orthology, which does not show that the pathway is active here.
Only part of this genome's gene assignments is listed here.

Genes:
* lon (NeNHUV3_00490): ATP-dependent Lon protease [K01338; EC 3.4.21.53]

The pathway described above: Cell cycle - Caulobacter - Nereida sp. NH-UV-3
KEGG pathway ner04112
Class: Cellular Processes > Cell growth and death
